A KEGG organism pathway
Organism: Geotrypetes seraphini (Gaboon caecilian) (Eukaryotes > Animals > Amphibians > Gymnophiona)
Derived from the reference map by orthology, which does not show that the pathway is active here.

Genes
  POLE (117365442): DNA polymerase epsilon catalytic subunit A [K02324; EC 2.7.7.7]
  POLE2 (117363906): DNA polymerase epsilon subunit 2 isoform X1 [K02325; EC 2.7.7.7]
  POLE3 (117367877): DNA polymerase epsilon subunit 3 [K02326; EC 2.7.7.7]
  POLD1 (117368340): DNA polymerase delta catalytic subunit [K02327; EC 2.7.7.7]
  POLD2 (117363028): DNA polymerase delta subunit 2 [K02328]
  POLB (117362672): DNA polymerase beta isoform X1 [K02330; EC 2.7.7.7, 4.2.99.-]
  POLG (117348684): DNA polymerase subunit gamma-1 isoform X1 [K02332; EC 2.7.7.7]
  POLG2 (117368127): DNA polymerase gamma 2 [K02333]
  POLD3 (117362734): DNA polymerase delta subunit 3 [K03504]
  POLD4 (117348475): DNA polymerase delta subunit 4 [K03505]
  POLE4 (117364509): DNA polymerase epsilon subunit 4 [K03506; EC 2.7.7.7]
  POLL (117358719): DNA polymerase lambda isoform X1 [K03512; EC 2.7.7.7, 4.2.99.-]
  MUTYH (117346690): adenine DNA glycosylase isoform X1 [K03575; EC 3.2.2.31]
  UNG (117365895): uracil-DNA glycosylase isoform X1 [K03648; EC 3.2.2.27]
  MPG (117345457): DNA-3-methyladenine glycosylase [K03652; EC 3.2.2.21]
  OGG1 (117351262): N-glycosylase\/DNA lyase isoform X1 [K03660; EC 3.2.2.-, 4.2.99.18]
  FEN1 (117352208): flap endonuclease-1 [K04799; EC 3.1.-.-]
  117355054: flap endonuclease-1 [K04799; EC 3.1.-.-]
  PCNA (117362494): proliferating cell nuclear antigen [K04802]
  PARG (117359472): poly(ADP-ribose) glycohydrolase isoform X1 [K07759; EC 3.2.1.143]
  117362350: poly(ADP-ribose) glycohydrolase-like [K07759; EC 3.2.1.143]
  PNKP (117367970): bifunctional polynucleotide phosphatase\/kinase [K08073; EC 3.1.3.32, 2.7.1.78]
  NEIL1 (117348601): endonuclease 8-like 1 [K10567; EC 3.2.2.-, 4.2.99.18]
  NEIL2 (117356394): endonuclease 8-like 2 [K10568; EC 3.2.2.-, 4.2.99.18]
  LIG1 (117367617): DNA ligase 1 [K10747; EC 6.5.1.1, 6.5.1.6, 6.5.1.7]
  RFC1 (117361713): replication factor C subunit 1 [K10754]
  RFC2 (117349445): replication factor C subunit 2/4 [K10755]
  RFC4 (117366396): replication factor C subunit 2/4 [K10755]
  RFC3 (117362616): replication factor C subunit 3/5 [K10756]
  RFC5 (117365087): replication factor C subunit 3/5 [K10756]
  APEX1 (117350692): DNA repair nuclease\/redox regulator APEX1 [K10771; EC 3.1.11.2]
  NTHL1 (117369056): endonuclease III-like protein 1 [K10773; EC 3.2.2.-, 4.2.99.18]
  LIG3 (117348991): DNA ligase 3 isoform X1 [K10776; EC 6.5.1.1]
  SMUG1 (117356304): single-strand selective monofunctional uracil DNA glycosylase [K10800; EC 3.2.2.-]
  MBD4 (117351313): methyl-CpG-binding domain protein 4 [K10801; EC 3.2.2.-]
  HMGB1 (117362190): high mobility group protein B1 [K10802]
  117364812: high mobility group protein B1 [K10802]
  XNDC1N (117362180): DNA-repair protein XRCC1 [K10803]
  XRCC1 (117369224): DNA-repair protein XRCC1 [K10803]
  TDP1 (117363914): tyrosyl-DNA phosphodiesterase 1 [K10862; EC 3.1.4.-]
  APTX (117347377): LOW QUALITY PROTEIN: aprataxin [K10863; EC 3.6.1.70, 3.6.1.71, 3.6.1.72]
  ADPRS (117365982): ADP-ribosylhydrolase ARH3 [K11687; EC 3.2.1.143]
  TDG (117363674): G\/T mismatch-specific thymine DNA glycosylase [K20813; EC 3.2.2.29]
  PARP1 (117357951): poly [ADP-ribose] polymerase 1 [K24070; EC 2.4.2.30]
  PARP2 (117369195): poly [ADP-ribose] polymerase 2 isoform X1 [K28005; EC 2.4.2.30]

Name of this pathway: Base excision repair - Geotrypetes seraphini (Gaboon caecilian)
KEGG pathway gsh03410
Class: Genetic Information Processing > Replication and repair
